One subsystem of AGORA2 Collinsella aerofaciens ERR2230156, a genome-scale metabolic model of Collinsella aerofaciens ERR2230156, version 2.01: 3 reactions and 8 genes.

1. prephenate dehydrogenase, EC 1.3.1.12
   NAD+ + Prephenate → 3-(4-hydroxyphenyl)pyruvate + CO2 + NADH  (cytosol)
   Genes: ERR2230156.contigs.RAST.CDS.1646

2. Tyrosine Transaminase, EC 2.6.1.1, 2.6.1.5, 2.6.1.57, 2.6.1.9
   2-Oxoglutarate + L-tyrosine ⇌ 3-(4-hydroxyphenyl)pyruvate + L-glutamate  (cytosol)
   Genes: (ERR2230156.contigs.RAST.CDS.472 or ERR2230156.contigs.RAST.CDS.1529 or ERR2230156.contigs.RAST.CDS.319 or ERR2230156.contigs.RAST.CDS.98 or ERR2230156.contigs.RAST.CDS.594 or ERR2230156.contigs.RAST.CDS.1875) or ERR2230156.contigs.RAST.CDS.1875 or (ERR2230156.contigs.RAST.CDS.290 and unknown gene)

3. PrephenateNADP+ oxidoreductase(decarboxylating), EC 1.3.1.13
   NADP+ + Prephenate → 3-(4-hydroxyphenyl)pyruvate + CO2 + NADPH  (cytosol)
   Genes: ERR2230156.contigs.RAST.CDS.1646

Genes: ERR2230156.contigs.RAST.CDS.1646, ERR2230156.contigs.RAST.CDS.472, ERR2230156.contigs.RAST.CDS.1529, ERR2230156.contigs.RAST.CDS.319, ERR2230156.contigs.RAST.CDS.98, ERR2230156.contigs.RAST.CDS.594, ERR2230156.contigs.RAST.CDS.1875, ERR2230156.contigs.RAST.CDS.290

Subsystem: Tyrosine metabolism